Disease: Diamond-Blackfan anemia 21
Species: Mus musculus
Database: Rat Genome Database disease ontology annotations
Description: A Diamond-Blackfan anemia that has material basis in homozygous or compound heterozygous mutations in the HEATR3 gene on chromosome 16q12.1.
Identifier: DOID:0061409
Synonyms: DBA21; Diamond-Blackfan Anemia 21
Parent terms: is a autosomal recessive disease; is a Diamond-Blackfan anemia
Evidence codes: ISO sequence orthology

Genes annotated directly (1):
- Heatr3 (HEAT repeat containing 3): ISO from OMIM; ISO from ClinVar PMID:25741868
